A KEGG organism pathway
Organism: Moraxella haemolytica (Prokaryotes > Bacteria > other Gammaproteobacteria > Moraxella)
Derived from the reference map by orthology, which does not show that the pathway is active here.

Reaction sequence 1
1) GTP => Formamidopyrimidine nucleoside triphosphate. GTP + H2O <=> Formamidopyrimidine nucleoside triphosphate (R00428, EC 3.5.4.16). Catalysed by GTP cyclohydrolase IA: folE (LU276_03560).
2) Formamidopyrimidine nucleoside triphosphate => 2,5-Diaminopyrimidine nucleoside triphosphate. Formamidopyrimidine nucleoside triphosphate + H2O <=> 2,5-Diaminopyrimidine nucleoside triphosphate + Formate (R05046, EC 3.5.4.16). Catalysed by GTP cyclohydrolase IA: folE.
3) 2,5-Diaminopyrimidine nucleoside triphosphate <=> 2,5-Diamino-6-(5'-triphosphoryl-3',4'-trihydroxy-2'-oxopentyl)-amino-4-oxopyrimidine (R05048, EC 3.5.4.16). Catalysed by GTP cyclohydrolase IA: folE.
4) 2,5-Diamino-6-(5'-triphosphoryl-3',4'-trihydroxy-2'-oxopentyl)-amino-4-oxopyrimidine => 7,8-Dihydroneopterin 3'-triphosphate. 7,8-Dihydroneopterin 3'-triphosphate + H2O <=> 2,5-Diamino-6-(5'-triphosphoryl-3',4'-trihydroxy-2'-oxopentyl)-amino-4-oxopyrimidine (R04639, EC 3.5.4.16). Catalysed by GTP cyclohydrolase IA: folE.
5) 7,8-Dihydroneopterin 3'-triphosphate => 6-Carboxy-5,6,7,8-tetrahydropterin. 7,8-Dihydroneopterin 3'-triphosphate + H2O <=> 6-Carboxy-5,6,7,8-tetrahydropterin + Acetaldehyde + Triphosphate (R09959, EC 4.1.2.50). Catalysed by 6-pyruvoyltetrahydropterin/6-carboxytetrahydropterin synthase: LU276_04335.
6) 6-Carboxy-5,6,7,8-tetrahydropterin => 7-Carboxy-7-carbaguanine. 6-Carboxy-5,6,7,8-tetrahydropterin <=> 7-Carboxy-7-carbaguanine + Ammonia (R10002, EC 4.3.99.3). Catalysed by 7-carboxy-7-deazaguanine synthase: queE (LU276_07455).
7) 7-Carboxy-7-carbaguanine => 7-Cyano-7-carbaguanine. 2 ATP + Ammonia + 7-Carboxy-7-carbaguanine <=> 2 AMP + 2 Diphosphate + 7-Cyano-7-carbaguanine (R09978, EC 6.3.4.20). Catalysed by 7-cyano-7-deazaguanine synthase: queC (LU276_05755).
8) 7-Cyano-7-carbaguanine => 7-Aminomethyl-7-carbaguanine. 7-Aminomethyl-7-carbaguanine + 2 NADP+ <=> 7-Cyano-7-carbaguanine + 2 NADPH + 2 H+ (R07605, EC 1.7.1.13). Catalysed by 7-cyano-7-deazaguanine reductase: queF (LU276_02805).

Reaction sequence 2 (genes listed for only part of it)
1) GTP => Formamidopyrimidine nucleoside triphosphate. Reaction R00428 (folE), as in step 1 of reaction sequence 1.
2) Formamidopyrimidine nucleoside triphosphate => 2,5-Diaminopyrimidine nucleoside triphosphate. Reaction R05046 (folE), as in step 2 of reaction sequence 1.
3) 2,5-Diaminopyrimidine nucleoside triphosphate => 2,5-Diamino-6-(5'-triphosphoryl-3',4'-trihydroxy-2'-oxopentyl)-amino-4-oxopyrimidine. Reaction R05048 (folE), as in step 3 of reaction sequence 1.
4) 2,5-Diamino-6-(5'-triphosphoryl-3',4'-trihydroxy-2'-oxopentyl)-amino-4-oxopyrimidine => 7,8-Dihydroneopterin 3'-triphosphate. Reaction R04639 (folE), as in step 4 of reaction sequence 1.
5) 7,8-Dihydroneopterin 3'-triphosphate => Dihydroneopterin phosphate. Reaction R04638. No gene is listed for this step.
6) Dihydroneopterin phosphate => 7,8-Dihydroneopterin. Reaction R04621. No gene is listed for this step.
7) 7,8-Dihydroneopterin => 6-(Hydroxymethyl)-7,8-dihydropterin. 7,8-Dihydroneopterin <=> Glycolaldehyde + 6-(Hydroxymethyl)-7,8-dihydropterin (R03504, EC 4.1.2.25). Catalysed by 7,8-dihydroneopterin aldolase/epimerase/oxygenase: folB (LU276_04455).
8) 6-(Hydroxymethyl)-7,8-dihydropterin => 6-Hydroxymethyl-7,8-dihydropterin diphosphate. ATP + 6-(Hydroxymethyl)-7,8-dihydropterin <=> AMP + 6-Hydroxymethyl-7,8-dihydropterin diphosphate (R03503, EC 2.7.6.3). Catalysed by 2-amino-4-hydroxy-6-hydroxymethyldihydropteridine diphosphokinase: LU276_04460, folK (LU276_09430).
9) From the product of step 7: 6-(Hydroxymethyl)-7,8-dihydropterin => Dihydropteroate. 6-(Hydroxymethyl)-7,8-dihydropterin + 4-Aminobenzoate <=> Dihydropteroate + H2O (R03066, EC 2.5.1.15). Catalysed by dihydropteroate synthase: folP (LU276_06265).
10) From the product of step 8: 6-Hydroxymethyl-7,8-dihydropterin diphosphate => Dihydropteroate. 6-Hydroxymethyl-7,8-dihydropterin diphosphate + 4-Aminobenzoate <=> Diphosphate + Dihydropteroate (R03067, EC 2.5.1.15). Catalysed by dihydropteroate synthase: folP.
11) Dihydropteroate => Dihydrofolate. ATP + Dihydropteroate + L-Glutamate <=> ADP + Orthophosphate + Dihydrofolate (R02237, EC 6.3.2.12, 6.3.2.17). Catalysed by dihydrofolate synthase / folylpolyglutamate synthase: folC (LU276_06975).
12) Dihydrofolate <=> Tetrahydrofolate. Tetrahydrofolate + NAD+ <=> Dihydrofolate + NADH + H+ (R00936, EC 1.5.1.3). Catalysed by dihydrofolate reductase: LU276_07850. Alternatively: Tetrahydrofolate + NADP+ <=> Dihydrofolate + NADPH + H+ (R00939, EC 1.5.1.3). Catalysed by dihydrofolate reductase: LU276_07850.

Further reactions
- GTP => 2,5-Diamino-6-(5-phospho-D-ribosylamino)pyrimidin-4(3H)-one. GTP + 4 H2O <=> Formate + 2,5-Diamino-6-(5-phospho-D-ribosylamino)pyrimidin-4(3H)-one + 2 Orthophosphate (R00425, EC 3.5.4.25). Catalysed by GTP cyclohydrolase II: ribA (LU276_06950); 3,4-dihydroxy 2-butanone 4-phosphate synthase / GTP cyclohydrolase II: ribB (LU276_09835).
- 7,8-Dihydroneopterin 3'-triphosphate => 6-Pyruvoyltetrahydropterin. 7,8-Dihydroneopterin 3'-triphosphate <=> 6-Pyruvoyltetrahydropterin + Triphosphate (R04286, EC 4.2.3.12). Catalysed by 6-pyruvoyltetrahydropterin/6-carboxytetrahydropterin synthase: LU276_04335.
- 7,8-Dihydroneopterin => 7,8-Dihydroxanthopterin. 7,8-Dihydroneopterin + Oxygen <=> 7,8-Dihydroxanthopterin + Formate + Glycolaldehyde (R11037, EC 1.13.11.81). Catalysed by 7,8-dihydroneopterin aldolase/epimerase/oxygenase: folB.
- 7,8-Dihydroneopterin <=> 7,8-Dihydromonapterin (R11073, EC 5.1.99.8). Catalysed by 7,8-dihydroneopterin aldolase/epimerase/oxygenase: folB.
- Dihydrofolate <=> Folate. Dihydrofolate + NAD+ <=> Folate + NADH + H+ (R02235, EC 1.5.1.3). Catalysed by dihydrofolate reductase: LU276_07850.
- Folate => Tetrahydrofolate. Tetrahydrofolate + 2 NAD+ <=> Folate + 2 NADH + 2 H+ (R00937, EC 1.5.1.3). Catalysed by dihydrofolate reductase: LU276_07850.
- Tetrahydrofolate <=> THF-L-glutamate. ATP + Tetrahydrofolate + L-Glutamate <=> ADP + Orthophosphate + THF-L-glutamate (R00942, EC 6.3.2.17). Catalysed by dihydrofolate synthase / folylpolyglutamate synthase: folC.
- Folate => Tetrahydrofolate. Tetrahydrofolate + 2 NADP+ <=> Folate + 2 NADPH + 2 H+ (R00940, EC 1.5.1.3). Catalysed by dihydrofolate reductase: LU276_07850.
- Dihydrofolate <=> Folate. Dihydrofolate + NADP+ <=> Folate + NADPH + H+ (R02236, EC 1.5.1.3). Catalysed by dihydrofolate reductase: LU276_07850.
- Tetrahydrobiopterin => 4a-Hydroxytetrahydrobiopterin. L-Phenylalanine + Tetrahydrobiopterin + Oxygen <=> L-Tyrosine + 4a-Hydroxytetrahydrobiopterin (R07211, EC 1.14.16.1). Catalysed by phenylalanine-4-hydroxylase: phhA (LU276_09125).
- 4a-Hydroxytetrahydrobiopterin => Dihydrobiopterin. 4a-Hydroxytetrahydrobiopterin <=> Dihydrobiopterin + H2O (R04734, EC 4.2.1.96). Catalysed by 4a-hydroxytetrahydrobiopterin dehydratase: LU276_09130, LU276_09180.
- 7,8-Dihydrobiopterin => Tetrahydrobiopterin. Tetrahydrobiopterin + NADP+ <=> 7,8-Dihydrobiopterin + NADPH + H+ (R11765, EC 1.5.1.3, 1.5.1.33). Catalysed by dihydrofolate reductase: LU276_07850; pteridine reductase: LU276_07315.
- Chorismate => 4-Amino-4-deoxychorismate. Chorismate + L-Glutamine <=> 4-Amino-4-deoxychorismate + L-Glutamate (R01716, EC 2.6.1.85). Catalysed by para-aminobenzoate synthetase component I: LU276_08590.
- 4-Amino-4-deoxychorismate => 4-Aminobenzoate. 4-Amino-4-deoxychorismate <=> 4-Aminobenzoate + Pyruvate (R05553, EC 4.1.3.38). Catalysed by 4-amino-4-deoxychorismate lyase: LU276_09230.
- Biopterin => Tetrahydrobiopterin. Tetrahydrobiopterin + 2 NADP+ <=> Biopterin + 2 NADPH + 2 H+ (R01812, EC 1.5.1.33). Catalysed by pteridine reductase: LU276_07315.
- Biopterin => 7,8-Dihydrobiopterin. 7,8-Dihydrobiopterin + NADP+ <=> Biopterin + NADPH + H+ (R12644, EC 1.5.1.33). Catalysed by pteridine reductase: LU276_07315.
- THF-polyglutamate <=> THF-polyglutamate. ATP + THF-polyglutamate(n) + L-Glutamate <=> ADP + Orthophosphate + THF-polyglutamate(n+1) (R04241, EC 6.3.2.17). Catalysed by dihydrofolate synthase / folylpolyglutamate synthase: folC.

The pathway described above: Folate biosynthesis - Moraxella haemolytica
KEGG pathway mhac00790
Class: Metabolism > Metabolism of cofactors and vitamins

Modules complete in this genome
- PreQ1 biosynthesis, GTP => 7-Aminomethyl-7-deazaguanine (M00988)
